Pxdc1
Organism: Mus musculus (translated from human by orthology)
Identifier: Q8JZU6
Protein name: PX domain-containing protein 1

Regulation collected from pathway and interaction resources:
- Ar (Androgen receptor) regulates transcription of Pxdc1 [HTRIdb; PMID 20610535]